A KEGG organism pathway
Organism: Candidatus Methylacidiphilum fumarolicum (Prokaryotes > Bacteria > Verrucomicrobiota > Methylacidiphilum)
Genes are placed on KEGG's reference pathway by orthology. The organism may not use every step.

Genes:
  secA (MFUM_1923): Protein translocase subunit SecA [K03070; EC 7.4.2.8]
  secE (MFUM_1025): Preprotein translocase subunit SecE [K03073]
  secG (MFUM_1230): Protein-export membrane protein SecG [K03075]
  secY (MFUM_0972): Sec translocon subunit SecY [K03076]
  ffh (MFUM_1514): Signal recognition particle protein [K03106; EC 3.6.5.4]
  MFUM_0847: Signal recognition particle receptor protein FtsY (=alpha subunit) (TC 3.A.5.1.1) [K03110]
  tatA (MFUM_0371): sec-independent protein translocase protein TatA [K03116]
  tatC (MFUM_1067): sec-independent protein translocase protein TatC [K03118]
  MFUM_0404: Preprotein translocase subunit YajC (TC 3.A.5.1.1) [K03210]
  yidC (MFUM_1117): Membrane protein insertase YidC [K03217]
  secF (MFUM_0405): Protein translocase subunit SecD,Protein-export membrane protein SecF [K12257]
  tolC (MFUM_1679): Outer membrane protein [K12340]
  MFUM_1804: Type I secretion outer membrane protein, TolC precursor [K12340]
  tolC (MFUM_1961): Outer membrane protein [K12340]

This pathway is Bacterial secretion system - Candidatus Methylacidiphilum fumarolicum.
KEGG pathway mfh03070
Class: Environmental Information Processing > Membrane transport
